A KEGG organism pathway
Organism: Streptomyces ficellus (Prokaryotes > Bacteria > Actinomycetota > Streptomyces)
The steps and any description are KEGG's general ones. This genome's genes are matched to them by orthology.

## Genes
  nth (EIZ62_14765): endonuclease III [K10773; EC 3.2.2.-, 4.2.99.18]
  EIZ62_28520: uracil-DNA glycosylase [K03648; EC 3.2.2.27]
  EIZ62_29250: uracil-DNA glycosylase [K03648; EC 3.2.2.27]
  EIZ62_14030: A/G-specific adenine glycosylase [K03575; EC 3.2.2.31]
  EIZ62_26135: DNA-3-methyladenine glycosylase [K03652; EC 3.2.2.21]
  EIZ62_03455: Fpg/Nei family DNA glycosylase [K10563; EC 3.2.2.23, 4.2.99.18]
  EIZ62_08510: bifunctional DNA-formamidopyrimidine glycosylase/DNA-(apurinic or apyrimidinic site) lyase [K10563; EC 3.2.2.23, 4.2.99.18]
  EIZ62_07725: Fpg/Nei family DNA glycosylase [K05522; EC 3.2.2.-, 4.2.99.18]
  EIZ62_22100: Fpg/Nei family DNA glycosylase [K05522; EC 3.2.2.-, 4.2.99.18]
  EIZ62_05530: DNA-3-methyladenine glycosylase 2 family protein [K13529; EC 3.2.2.21]
  EIZ62_11100: DNA-3-methyladenine glycosylase I [K01246; EC 3.2.2.20]
  EIZ62_28740: G/U mismatch-specific DNA glycosylase [K03649; EC 3.2.2.28]
  EIZ62_30735: uracil-DNA glycosylase [K21929; EC 3.2.2.27]
  xth (EIZ62_05695): exodeoxyribonuclease III [K01142; EC 3.1.11.2]
  xth (EIZ62_19445): exodeoxyribonuclease III [K01142; EC 3.1.11.2]
  EIZ62_24555: deoxyribonuclease IV [K01151; EC 3.1.21.2]
  polA (EIZ62_25195): DNA polymerase I [K02335; EC 2.7.7.7]
  ligA (EIZ62_09020): NAD-dependent DNA ligase LigA [K01972; EC 6.5.1.2]

The pathway described above: Base excision repair - Streptomyces ficellus
KEGG pathway sfic03410
Class: Genetic Information Processing > Replication and repair
